LUZP4
Organism: Homo sapiens
Evidence: text mining, prediction, high-throughput screens or automatic expansion of pathway diagrams; not curated as such by hand
Identifier: Q9P127
Protein name: Leucine zipper protein 4

Text-mined or predicted regulation:
- Transcription factors without a cited paper, each regulates transcription of LUZP4: CEBPA, GATA2, STAT1, TAL1 [PAZAR, DoRothEA confidence D]; CEBPB, EP300, FOSL2, FOXA1, FOXA2, HDAC2, HEY1, HNF4G, JUND, MAFF, MAFK, RAD21, RXRA, SP1, TCF4 [ENCODE-distal]; CTCF, HNF4A [ENCODE-distal, PAZAR, DoRothEA confidence D]